Malonyl-CoA biosynthesis in Aliiruegeria lutimaris

Class: Lipid metabolism. Proteins placed by automatic annotation (unreviewed entries).

Sub-pathway: malonyl-CoA from acetyl-CoA
Step 1 of 1: biotin carboxylase (EC 6.3.4.14). Genes: SAMN04488026_1001113 (A0A1G8IRM4)
  N(6)-biotinyl-L-lysyl-[protein] + hydrogencarbonate + ATP = N(6)-carboxybiotinyl-L-lysyl-[protein] + ADP + phosphate + H(+) [RHEA:13501]
Step 1 of 1: acetyl-CoA carboxytransferase (EC 2.1.3.15). Genes: accD (SAMN04488026_102247, A0A1G8VUP7), accA (SAMN04488026_103361, A0A1G8ZWR6)
  N(6)-carboxybiotinyl-L-lysyl-[protein] + acetyl-CoA = N(6)-biotinyl-L-lysyl-[protein] + malonyl-CoA [RHEA:54728]
